Glycolysis in Brettanomyces bruxellensis
Subsystem of ecModel (Yeast-Species-GEMs, ec_Dekkera_bruxellensis_GEM), a genome-scale metabolic model of Brettanomyces bruxellensis. It holds 118 reactions and 44 genes.

reaction | equation | compartment | EC | gene rule | PMID
3-methyl-2-oxobutanoate decarboxylase | 3-methyl-2-oxobutanoate + H+ -> CO2 + isobutyraldehyde | cytoplasm | 4.1.1.-, 4.1.1.1, 4.1.1.43, 4.1.1.74 | A0A3F2Y4V8_DEKBR | -
aldehyde dehydrogenase (isobutyl alcohol, NADP) | H+ + isobutyraldehyde + NADPH -> isobutanol + NADP(+) | cytoplasm | 1.1.1.2 | A0A3F2Y6Q3_DEKBR or A0A3F2Y2F0_DEKBR | -
aldehyde dehydrogenase (acetaldehyde, NADP) | acetaldehyde + H2O + NADP(+) -> acetate + 2 H+ + NADPH | cytoplasm | 1.2.1.4 | Dekkera_bruxellensis@Seq_1901 or A0A3F2Y088_DEKBR or Dekkera_bruxellensis@Seq_5334 | -
acetyl-CoA synthetase (arm) | acetate + ATP + CoA -> pmet_r_0112 | cytoplasm | - | A0A3F2Y0X7_DEKBR or A0A3F2Y4B7_DEKBR | -
acetyl-CoA synthetase (No1) | pmet_r_0112 + 2.9551e-08 prot_A0A3F2Y0X7 -> acetyl-CoA + AMP + diphosphate | cytoplasm | - | A0A3F2Y0X7_DEKBR | -
acetyl-CoA synthetase (No2) | pmet_r_0112 + 2.9551e-08 prot_A0A3F2Y4B7 -> acetyl-CoA + AMP + diphosphate | cytoplasm | - | A0A3F2Y4B7_DEKBR | -
aldehyde dehydrogenase (indole-3-acetaldehyde, NADP) | H2O + indol-3-ylacetaldehyde + NADP(+) -> 2 H+ + indole-3-acetate + NADPH | cytoplasm | 1.2.1.4 | Dekkera_bruxellensis@Seq_1901 or A0A3F2Y088_DEKBR or Dekkera_bruxellensis@Seq_5334 | -
aldehyde dehydrogenase (isobutyl alcohol, NAD) (arm) | H+ + isobutyraldehyde + NADH -> pmet_r_0182 | cytoplasm | - | A0A3F2XYU1_DEKBR or A0A3F2XYX7_DEKBR or A0A3F2Y544_DEKBR or A0A3F2Y1W9_DEKBR | -
aldehyde dehydrogenase (isobutyl alcohol, NAD) (No1) | 8.0515e-06 prot_A0A3F2XYU1 + pmet_r_0182 -> isobutanol + NAD | cytoplasm | - | A0A3F2XYU1_DEKBR | -
aldehyde dehydrogenase (isobutyl alcohol, NAD) (No2) | 8.0515e-06 prot_A0A3F2XYX7 + pmet_r_0182 -> isobutanol + NAD | cytoplasm | - | A0A3F2XYX7_DEKBR | -
aldehyde dehydrogenase (isobutyl alcohol, NAD) (No3) | 8.0515e-06 prot_A0A3F2Y544 + pmet_r_0182 -> isobutanol + NAD | cytoplasm | - | A0A3F2Y544_DEKBR | -
aldehyde dehydrogenase (isobutyl alcohol, NAD) (No4) | 8.0515e-06 prot_A0A3F2Y1W9 + pmet_r_0182 -> isobutanol + NAD | cytoplasm | - | A0A3F2Y1W9_DEKBR | -
3-methyl-2-oxopentanoate decarboxylase | (S)-3-methyl-2-oxopentanoate + H+ -> 2-methylbutanal + CO2 | cytoplasm | 4.1.1.-, 4.1.1.1, 4.1.1.43, 4.1.1.74 | A0A3F2Y4V8_DEKBR | -
aldehyde dehydrogenase (2-methylbutanol, NADP) | 2-methylbutanal + H+ + NADPH -> 2-methylbutanol + NADP(+) | cytoplasm | 1.1.1.-, 1.1.1.2 | A0A3F2Y6Q3_DEKBR or A0A3F2Y4U5_DEKBR or A0A3F2Y2F0_DEKBR | -
aldehyde dehydrogenase (2-methylbutanol, NAD) (arm) | 2-methylbutanal + H+ + NADH -> pmet_r_0166 | cytoplasm | - | A0A3F2XYU1_DEKBR or A0A3F2XYX7_DEKBR or A0A3F2Y544_DEKBR or A0A3F2Y1W9_DEKBR | -
aldehyde dehydrogenase (2-methylbutanol, NAD) (No1) | pmet_r_0166 + 8.0515e-06 prot_A0A3F2XYU1 -> 2-methylbutanol + NAD | cytoplasm | - | A0A3F2XYU1_DEKBR | -
aldehyde dehydrogenase (2-methylbutanol, NAD) (No2) | pmet_r_0166 + 8.0515e-06 prot_A0A3F2XYX7 -> 2-methylbutanol + NAD | cytoplasm | - | A0A3F2XYX7_DEKBR | -
aldehyde dehydrogenase (2-methylbutanol, NAD) (No3) | pmet_r_0166 + 8.0515e-06 prot_A0A3F2Y544 -> 2-methylbutanol + NAD | cytoplasm | - | A0A3F2Y544_DEKBR | -
aldehyde dehydrogenase (2-methylbutanol, NAD) (No4) | pmet_r_0166 + 8.0515e-06 prot_A0A3F2Y1W9 -> 2-methylbutanol + NAD | cytoplasm | - | A0A3F2Y1W9_DEKBR | -
4-methyl-2-oxopentanoate decarboxylase | 4-methyl-2-oxopentanoate + H+ -> 3-methylbutanal + CO2 | cytoplasm | 4.1.1.- | A0A3F2Y4V8_DEKBR | -
aldehyde dehydrogenase (isoamyl alcohol, NADP) | 3-methylbutanal + H+ + NADPH -> isoamylol + NADP(+) | cytoplasm | 1.1.1.2 | A0A3F2Y6Q3_DEKBR or A0A3F2Y2F0_DEKBR | -
aldehyde dehydrogenase (isoamyl alcohol, NAD) (arm) | 3-methylbutanal + H+ + NADH -> pmet_r_0179 | cytoplasm | - | A0A3F2XYU1_DEKBR or A0A3F2XYX7_DEKBR or A0A3F2Y544_DEKBR or A0A3F2Y1W9_DEKBR | -
aldehyde dehydrogenase (isoamyl alcohol, NAD) (No1) | 8.0515e-06 prot_A0A3F2XYU1 + pmet_r_0179 -> isoamylol + NAD | cytoplasm | - | A0A3F2XYU1_DEKBR | -
aldehyde dehydrogenase (isoamyl alcohol, NAD) (No2) | 8.0515e-06 prot_A0A3F2XYX7 + pmet_r_0179 -> isoamylol + NAD | cytoplasm | - | A0A3F2XYX7_DEKBR | -
aldehyde dehydrogenase (isoamyl alcohol, NAD) (No3) | 8.0515e-06 prot_A0A3F2Y544 + pmet_r_0179 -> isoamylol + NAD | cytoplasm | - | A0A3F2Y544_DEKBR | -
aldehyde dehydrogenase (isoamyl alcohol, NAD) (No4) | 8.0515e-06 prot_A0A3F2Y1W9 + pmet_r_0179 -> isoamylol + NAD | cytoplasm | - | A0A3F2Y1W9_DEKBR | -
mitochondrial alcohol dehydrogenase | acetaldehyde + H+ + NADH -> ethanol + NAD | mitochondrion | 1.1.1.1 | A0A3F2XYU1_DEKBR or A0A3F2Y544_DEKBR or A0A3F2Y1W9_DEKBR | -
aldehyde dehydrogenase (2-methylbutanol, NAD) | 2-methylbutanal + H+ + NADH -> 2-methylbutanol + NAD | mitochondrion | 1.1.1.1 | A0A3F2XYU1_DEKBR or A0A3F2Y544_DEKBR or A0A3F2Y1W9_DEKBR | -
aldehyde dehydrogenase (2-phenylethanol, NAD) | H+ + NADH + phenylacetaldehyde -> 2-phenylethanol + NAD | mitochondrion | 1.1.1.1 | A0A3F2XYU1_DEKBR or A0A3F2Y544_DEKBR or A0A3F2Y1W9_DEKBR | -
aldehyde dehydrogenase (2-phenylethanol, NADP) | H+ + NADPH + phenylacetaldehyde -> 2-phenylethanol + NADP(+) | cytoplasm | 1.1.1.2 | A0A3F2Y6Q3_DEKBR or A0A3F2Y2F0_DEKBR | -
aldehyde dehydrogenase (3-aminopropanal, NAD) | 3-aminopropanal + H2O + NAD -> beta-alanine + 2 H+ + NADH | cytoplasm | 1.2.1.3 | A0A3F2Y8B2_DEKBR or Dekkera_bruxellensis@Seq_3524 or A0A3F2Y1N1_DEKBR or A0A3F2Y0B8_DEKBR | -
aldehyde dehydrogenase (acetylaldehyde, NAD) | acetaldehyde + H2O + NAD -> acetate + 2 H+ + NADH | mitochondrion | 1.2.1.5 | Dekkera_bruxellensis@Seq_1901 or A0A3F2Y088_DEKBR or Dekkera_bruxellensis@Seq_5334 | -
acetyl-CoA synthetase (arm) | acetate + ATP + CoA -> pmet_r_0113 | mitochondrion | - | A0A3F2Y0X7_DEKBR or A0A3F2Y4B7_DEKBR | -
acetyl-CoA synthetase (No1) | 2.9551e-08 prot_A0A3F2Y0X7 [cytoplasm] + pmet_r_0113 [mitochondrion] -> acetyl-CoA [mitochondrion] + AMP [mitochondrion] + diphosphate [mitochondrion] | several | - | A0A3F2Y0X7_DEKBR | -
acetyl-CoA synthetase (No2) | 2.9551e-08 prot_A0A3F2Y4B7 [cytoplasm] + pmet_r_0113 [mitochondrion] -> acetyl-CoA [mitochondrion] + AMP [mitochondrion] + diphosphate [mitochondrion] | several | - | A0A3F2Y4B7_DEKBR | -
aldehyde dehydrogenase (acetylaldehyde, NADP) | acetaldehyde + H2O + NADP(+) -> acetate + 2 H+ + NADPH | mitochondrion | 1.2.1.5 | Dekkera_bruxellensis@Seq_1901 or A0A3F2Y088_DEKBR or Dekkera_bruxellensis@Seq_5334 | -
aldehyde dehydrogenase (indole-3-acetaldehyde, NAD) | H2O + indol-3-ylacetaldehyde + NAD -> 2 H+ + indole-3-acetate + NADH | mitochondrion | 1.2.1.5 | Dekkera_bruxellensis@Seq_1901 or A0A3F2Y088_DEKBR or Dekkera_bruxellensis@Seq_5334 | -
aldehyde dehydrogenase (indole-3-acetaldehyde, NADP) | H2O + indol-3-ylacetaldehyde + NADP(+) -> 2 H+ + indole-3-acetate + NADPH | mitochondrion | 1.2.1.5 | Dekkera_bruxellensis@Seq_1901 or A0A3F2Y088_DEKBR or Dekkera_bruxellensis@Seq_5334 | -
aldehyde dehydrogenase (isoamyl alcohol, NAD) | 3-methylbutanal + H+ + NADH -> isoamylol + NAD | mitochondrion | 1.1.1.1 | A0A3F2XYU1_DEKBR or A0A3F2Y544_DEKBR or A0A3F2Y1W9_DEKBR | -
aldehyde dehydrogenase (isobutyl alcohol, NAD) | H+ + isobutyraldehyde + NADH -> isobutanol + NAD | mitochondrion | 1.1.1.1 | A0A3F2XYU1_DEKBR or A0A3F2Y544_DEKBR or A0A3F2Y1W9_DEKBR | -
aldehyde dehydrogenase (phenylacetaldehyde, NAD) | H2O + NAD + phenylacetaldehyde -> 2 H+ + NADH + phenylacetic acid | cytoplasm | 1.2.1.3 | A0A3F2Y8B2_DEKBR or A0A3F2Y1N1_DEKBR or A0A3F2Y0B8_DEKBR | -
aldehyde dehydrogenase (tryptophol, NAD) | H+ + indol-3-ylacetaldehyde + NADH -> NAD + tryptophol | mitochondrion | 1.1.1.1 | A0A3F2XYU1_DEKBR or A0A3F2Y544_DEKBR or A0A3F2Y1W9_DEKBR | -
Aminobutyraldehyde dehydrogenase | 4-aminobutanal + H2O + NAD -> gamma-aminobutyrate + 2 H+ + NADH | mitochondrion | 1.2.1.5 | Dekkera_bruxellensis@Seq_1901 or A0A3F2Y088_DEKBR or Dekkera_bruxellensis@Seq_5334 | -
indole-3-pyruvate decarboxylase | H+ + indole-3-pyruvate -> CO2 + indol-3-ylacetaldehyde | cytoplasm | 4.1.1.-, 4.1.1.1, 4.1.1.43, 4.1.1.74 | A0A3F2Y4V8_DEKBR | -
aldehyde dehydrogenase (tryptophol, NAD) (arm) | H+ + indol-3-ylacetaldehyde + NADH -> pmet_r_0186 | cytoplasm | - | A0A3F2XYU1_DEKBR or A0A3F2XYX7_DEKBR or A0A3F2Y544_DEKBR or A0A3F2Y1W9_DEKBR | -
aldehyde dehydrogenase (tryptophol, NAD) (No1) | 8.0515e-06 prot_A0A3F2XYU1 + pmet_r_0186 -> NAD + tryptophol | cytoplasm | - | A0A3F2XYU1_DEKBR | -
aldehyde dehydrogenase (tryptophol, NAD) (No2) | 8.0515e-06 prot_A0A3F2XYX7 + pmet_r_0186 -> NAD + tryptophol | cytoplasm | - | A0A3F2XYX7_DEKBR | -
aldehyde dehydrogenase (tryptophol, NAD) (No3) | 8.0515e-06 prot_A0A3F2Y544 + pmet_r_0186 -> NAD + tryptophol | cytoplasm | - | A0A3F2Y544_DEKBR | -
aldehyde dehydrogenase (tryptophol, NAD) (No4) | 8.0515e-06 prot_A0A3F2Y1W9 + pmet_r_0186 -> NAD + tryptophol | cytoplasm | - | A0A3F2Y1W9_DEKBR | -
phosphoenolpyruvate carboxykinase | ATP + oxaloacetate -> ADP + CO2 + phosphoenolpyruvate | cytoplasm | 4.1.1.49 | A0A3F2Y9C1_DEKBR | -
pyruvate kinase | ADP + H+ + phosphoenolpyruvate -> ATP + pyruvate | cytoplasm | 2.7.1.40 | Dekkera_bruxellensis@Seq_5579 | -
pyruvate decarboxylase | H+ + pyruvate -> acetaldehyde + CO2 | cytoplasm | 4.1.1.-, 4.1.1.1, 4.1.1.43, 4.1.1.74 | A0A3F2Y4V8_DEKBR | -
acetaldehyde condensation | 2 acetaldehyde -> (R)-acetoin | cytoplasm | 4.1.1.-, 4.1.1.1, 4.1.1.43, 4.1.1.74 | A0A3F2Y4V8_DEKBR | -
pyruvate decarboxylase (acetoin-forming) | acetaldehyde + H+ + pyruvate -> (R)-acetoin + CO2 | cytoplasm | 4.1.1.-, 4.1.1.1, 4.1.1.43, 4.1.1.74 | A0A3F2Y4V8_DEKBR | -
alcohol dehydrogenase, (acetaldehyde to ethanol) | acetaldehyde + H+ + NADH -> ethanol + NAD | cytoplasm | 1.1.1.1 | A0A3F2XYU1_DEKBR or A0A3F2Y544_DEKBR or A0A3F2Y1W9_DEKBR | -
alcohol dehydrogenase (ethanol to acetaldehyde) | ethanol + NAD -> acetaldehyde + H+ + NADH | cytoplasm | 1.1.1.1 | A0A3F2XYU1_DEKBR or A0A3F2Y544_DEKBR or A0A3F2Y1W9_DEKBR | -
acetaldehyde dehydrogenase | acetaldehyde + H2O + NAD -> acetate + H+ + NADH | cytoplasm | 1.2.1.3 | A0A3F2Y8B2_DEKBR or Dekkera_bruxellensis@Seq_1901 or A0A3F2Y088_DEKBR or Dekkera_bruxellensis@Seq_3524 or A0A3F2Y1N1_DEKBR or Dekkera_bruxellensis@Seq_5334 or A0A3F2Y0B8_DEKBR | -
enolase (reversible) | H2O + phosphoenolpyruvate -> 2-phospho-D-glyceric acid | cytoplasm | 4.2.1.11 | A0A3F2XYX3_DEKBR | -
enolase | 2-phospho-D-glyceric acid -> H2O + phosphoenolpyruvate | cytoplasm | 4.2.1.11 | A0A3F2XYX3_DEKBR | -
phosphoglycerate mutase (reversible) (arm) | 2-phospho-D-glyceric acid -> pmet_r_0893_REV | cytoplasm | - | A0A3F2Y364_DEKBR or A0A3F2Y365_DEKBR | -
phosphoglycerate mutase (reversible) (No1) | 8.6806e-08 prot_A0A3F2Y364 + pmet_r_0893_REV -> 3-phosphonato-D-glycerate(3-) | cytoplasm | - | A0A3F2Y364_DEKBR | -
phosphoglycerate mutase (arm) | 3-phosphonato-D-glycerate(3-) -> pmet_r_0893 | cytoplasm | - | A0A3F2Y364_DEKBR or A0A3F2Y365_DEKBR | -
phosphoglycerate mutase (No1) | pmet_r_0893 + 8.6806e-08 prot_A0A3F2Y364 -> 2-phospho-D-glyceric acid | cytoplasm | - | A0A3F2Y364_DEKBR | -
phosphoglycerate mutase (No2) | 8.6806e-08 prot_A0A3F2Y365 + pmet_r_0893 -> 2-phospho-D-glyceric acid | cytoplasm | - | A0A3F2Y365_DEKBR | -
phosphoglycerate kinase (reversible) (No1) | 3-phosphonato-D-glycerate(3-) + ATP + 3.0325e-07 prot_A0A3F2Y7R7 -> 1,3-bisphospho-D-glycerate + ADP | cytoplasm | - | A0A3F2Y7R7_DEKBR | -
diphosphoglyceromutase (No1) | 1,3-bisphospho-D-glycerate + 8.6806e-08 prot_A0A3F2Y365 -> 2,3-bisphospho-D-glyceric acid + H+ | cytoplasm | - | A0A3F2Y365_DEKBR | -
diphosphoglyceromutase (reversible) (No1) | 2,3-bisphospho-D-glyceric acid + H+ + 8.6806e-08 prot_A0A3F2Y365 -> 1,3-bisphospho-D-glycerate | cytoplasm | - | A0A3F2Y365_DEKBR | -
phosphoglycerate kinase (No1) | 1,3-bisphospho-D-glycerate + ADP + 1.055e-07 prot_A0A3F2Y7R7 -> 3-phosphonato-D-glycerate(3-) + ATP | cytoplasm | - | A0A3F2Y7R7_DEKBR | -
glyceraldehyde-3-phosphate dehydrogenase (reversible) (No1) | 1,3-bisphospho-D-glycerate + H+ + NADH + 3.7742e-06 prot_A0A3F2Y7B1 -> glyceraldehyde 3-phosphate + NAD + phosphate | cytoplasm | - | A0A3F2Y7B1_DEKBR | -
glyceraldehyde-3-phosphate dehydrogenase (No1) | glyceraldehyde 3-phosphate + NAD + phosphate + 6.2846e-07 prot_A0A3F2Y7B1 -> 1,3-bisphospho-D-glycerate + H+ + NADH | cytoplasm | - | A0A3F2Y7B1_DEKBR | -
fructose-bisphosphate aldolase (reversible) (No1) | dihydroxyacetone phosphate + glyceraldehyde 3-phosphate + 0.13889 prot_A0A3F2Y9V2 -> D-fructose 1,6-bisphosphate | cytoplasm | - | A0A3F2Y9V2_DEKBR | -
fructose-bisphosphatase | D-fructose 1,6-bisphosphate + H2O -> D-fructose 6-phosphate + phosphate | cytoplasm | 3.1.3.11 | A0A3F2Y290_DEKBR | -
phosphofructokinase (arm) | ATP + D-fructose 6-phosphate -> pmet_r_0886 | cytoplasm | - | A0A3F2Y005_DEKBR or A0A3F2XXQ1_DEKBR | -
phosphofructokinase (No1) | pmet_r_0886 + 7.7809e-07 prot_A0A3F2Y005 -> ADP + D-fructose 1,6-bisphosphate + H+ | cytoplasm | - | A0A3F2Y005_DEKBR | -
fructose-bisphosphate aldolase (No1) | D-fructose 1,6-bisphosphate + 4.3066e-06 prot_A0A3F2Y9V2 -> dihydroxyacetone phosphate + glyceraldehyde 3-phosphate | cytoplasm | - | A0A3F2Y9V2_DEKBR | -
triose-phosphate isomerase (No1) | dihydroxyacetone phosphate + 3.4722e-07 prot_A0A3F2Y7F9 -> glyceraldehyde 3-phosphate | cytoplasm | - | TPI1 | -
triose-phosphate isomerase (reversible) (No1) | glyceraldehyde 3-phosphate + 1.7944e-10 prot_A0A3F2Y7F9 -> dihydroxyacetone phosphate | cytoplasm | - | TPI1 | -
D-fructose 1-phosphate D-glyceraldehyde-3-phosphate-lyase (reversible) (No1) | D-glyceraldehyde + dihydroxyacetone phosphate + 0.13889 prot_A0A3F2Y9V2 -> D-fructose 1-phosphate | cytoplasm | - | A0A3F2Y9V2_DEKBR | -
D-fructose 1-phosphate D-glyceraldehyde-3-phosphate-lyase (No1) | D-fructose 1-phosphate + 4.5687e-05 prot_A0A3F2Y9V2 -> D-glyceraldehyde + dihydroxyacetone phosphate | cytoplasm | - | A0A3F2Y9V2_DEKBR | -
sedoheptulose 1,7-bisphosphate D-glyceraldehyde-3-phosphate-lyase (reversible) (No1) | D-erythrose 4-phosphate + dihydroxyacetone phosphate + 0.13889 prot_A0A3F2Y9V2 -> sedoheptulose 1,7-bisphosphate | cytoplasm | - | A0A3F2Y9V2_DEKBR | -
sedoheptulose bisphosphatase | sedoheptulose 1,7-bisphosphate -> phosphate + sedoheptulose 7-phosphate | cytoplasm | 3.1.3.37 | A0A3F2Y5J8_DEKBR | -
phosphofructokinase (s7p) (arm) | ATP + sedoheptulose 7-phosphate -> pmet_r_0887 | cytoplasm | - | A0A3F2Y005_DEKBR or A0A3F2XXQ1_DEKBR | -
phosphofructokinase (s7p) (No1) | 7.7809e-07 prot_A0A3F2Y005 + pmet_r_0887 -> ADP + H+ + sedoheptulose 1,7-bisphosphate | cytoplasm | - | A0A3F2Y005_DEKBR | -
sedoheptulose 1,7-bisphosphate D-glyceraldehyde-3-phosphate-lyase (No1) | sedoheptulose 1,7-bisphosphate + 0.092593 prot_A0A3F2Y9V2 -> D-erythrose 4-phosphate + dihydroxyacetone phosphate | cytoplasm | - | A0A3F2Y9V2_DEKBR | -
phosphofructokinase (s7p) (No2) | 7.7809e-07 prot_A0A3F2XXQ1 + pmet_r_0887 -> ADP + H+ + sedoheptulose 1,7-bisphosphate | cytoplasm | - | A0A3F2XXQ1_DEKBR | -
phosphofructokinase (No2) | pmet_r_0886 + 7.7809e-07 prot_A0A3F2XXQ1 -> ADP + D-fructose 1,6-bisphosphate + H+ | cytoplasm | - | A0A3F2XXQ1_DEKBR | -
glucose-6-phosphate isomerase (reversible) (No1) | D-fructose 6-phosphate + 4.2735e-07 prot_A0A3F2Y746 -> D-glucose 6-phosphate | cytoplasm | - | A0A3F2Y746_DEKBR | -
phosphoglucomutase | D-glucose 6-phosphate -> D-glucose 1-phosphate | cytoplasm | 5.4.2.2 | A0A3F2Y1L3_DEKBR | -
phosphoglucomutase (reversible) | D-glucose 1-phosphate -> D-glucose 6-phosphate | cytoplasm | 5.4.2.2 | A0A3F2Y1L3_DEKBR | -
glucose-6-phosphate isomerase (No1) | D-glucose 6-phosphate + 1.0046e-07 prot_A0A3F2Y746 -> D-fructose 6-phosphate | cytoplasm | - | A0A3F2Y746_DEKBR | -
phosphoglycerate mutase (reversible) (No2) | 8.6806e-08 prot_A0A3F2Y365 + pmet_r_0893_REV -> 3-phosphonato-D-glycerate(3-) | cytoplasm | - | A0A3F2Y365_DEKBR | -
acetyl-CoA synthetase nuclear (arm) | acetate + ATP + CoA -> pmet_r_0114 | nucleus | - | A0A3F2Y0X7_DEKBR or A0A3F2Y4B7_DEKBR | -
acetyl-CoA synthetase nuclear (No1) | 2.9551e-08 prot_A0A3F2Y0X7 [cytoplasm] + pmet_r_0114 [nucleus] -> acetyl-CoA [nucleus] + AMP [nucleus] + diphosphate [nucleus] | several | - | A0A3F2Y0X7_DEKBR | -
acetyl-CoA synthetase nuclear (No2) | 2.9551e-08 prot_A0A3F2Y4B7 [cytoplasm] + pmet_r_0114 [nucleus] -> acetyl-CoA [nucleus] + AMP [nucleus] + diphosphate [nucleus] | several | - | A0A3F2Y4B7_DEKBR | -
aldehyde dehydrogenase (2-phenylethanol, NAD) (arm) | H+ + NADH + phenylacetaldehyde -> pmet_r_0169 | cytoplasm | - | A0A3F2XYU1_DEKBR or A0A3F2XYX7_DEKBR or A0A3F2Y544_DEKBR or A0A3F2Y1W9_DEKBR | -
aldehyde dehydrogenase (2-phenylethanol, NAD) (No1) | 8.0515e-06 prot_A0A3F2XYU1 + pmet_r_0169 -> 2-phenylethanol + NAD | cytoplasm | - | A0A3F2XYU1_DEKBR | -
aldehyde dehydrogenase (2-phenylethanol, NAD) (No2) | 8.0515e-06 prot_A0A3F2XYX7 + pmet_r_0169 -> 2-phenylethanol + NAD | cytoplasm | - | A0A3F2XYX7_DEKBR | -
aldehyde dehydrogenase (2-phenylethanol, NAD) (No3) | 8.0515e-06 prot_A0A3F2Y544 + pmet_r_0169 -> 2-phenylethanol + NAD | cytoplasm | - | A0A3F2Y544_DEKBR | -
aldehyde dehydrogenase (2-phenylethanol, NAD) (No4) | 8.0515e-06 prot_A0A3F2Y1W9 + pmet_r_0169 -> 2-phenylethanol + NAD | cytoplasm | - | A0A3F2Y1W9_DEKBR | -
formaldehyde dehydrogenase (No1) | formaldehyde + glutathione + NAD + 0.0010404 prot_A0A3F2XYX7 -> H+ + NADH + S-formylglutathione | cytoplasm | - | A0A3F2XYX7_DEKBR | -
hexokinase (D-fructose:ATP) (arm) | ATP + D-fructose -> pmet_r_0533 | cytoplasm | - | A0A3F2YAF6_DEKBR or A0A3F2Y4Q4_DEKBR | -
hexokinase (D-fructose:ATP) (No1) | pmet_r_0533 + 3.1222e-08 prot_A0A3F2YAF6 -> ADP + D-fructose 6-phosphate + H+ | cytoplasm | - | A0A3F2YAF6_DEKBR | -
hexokinase (D-fructose:ATP) (No2) | pmet_r_0533 + 3.1222e-08 prot_A0A3F2Y4Q4 -> ADP + D-fructose 6-phosphate + H+ | cytoplasm | - | A0A3F2Y4Q4_DEKBR | -
hexokinase (D-glucose:ATP) (arm) | ATP + D-glucose -> pmet_r_0534 | cytoplasm | - | A0A3F2YAF6_DEKBR or A0A3F2XYW0_DEKBR or A0A3F2Y4Q4_DEKBR | -
hexokinase (D-glucose:ATP) (No1) | 1.8618e-07 prot_A0A3F2YAF6 + pmet_r_0534 -> ADP + D-glucose 6-phosphate + H+ | cytoplasm | - | A0A3F2YAF6_DEKBR | -
hexokinase (D-glucose:ATP) (No2) | pmet_r_0534 + 1.8618e-07 prot_A0A3F2XYW0 -> ADP + D-glucose 6-phosphate + H+ | cytoplasm | - | A0A3F2XYW0_DEKBR | -
hexokinase (D-glucose:ATP) (No3) | 1.8618e-07 prot_A0A3F2Y4Q4 + pmet_r_0534 -> ADP + D-glucose 6-phosphate + H+ | cytoplasm | - | A0A3F2Y4Q4_DEKBR | -
hexokinase (D-mannose:ATP) (arm) | ATP + D-mannose -> pmet_r_0535 | cytoplasm | - | A0A3F2YAF6_DEKBR or A0A3F2Y4Q4_DEKBR | -
hexokinase (D-mannose:ATP) (No1) | 1.8618e-07 prot_A0A3F2YAF6 + pmet_r_0535 -> ADP + D-mannose 6-phosphate + H+ | cytoplasm | - | A0A3F2YAF6_DEKBR | -
hexokinase (D-mannose:ATP) (No2) | 1.8618e-07 prot_A0A3F2Y4Q4 + pmet_r_0535 -> ADP + D-mannose 6-phosphate + H+ | cytoplasm | - | A0A3F2Y4Q4_DEKBR | -
pyruvate dehydrogenase (No1) | CoA [mitochondrion] + NAD [mitochondrion] + pyruvate [mitochondrion] + 5.7156e-07 prot_A0A3F2Y993 [cytoplasm] + 5.7156e-07 prot_A0A3F2XY33 [cytoplasm] + 5.7156e-07 prot_A0A3F2Y1T9 [cytoplasm] + 5.7156e-07 prot_A0A3F2Y5M0 [cytoplasm] + 5.7156e-07 prot_A0A3F2YAC7 [cytoplasm] -> acetyl-CoA [mitochondrion] + CO2 [mitochondrion] + NADH [mitochondrion] | several | - | A0A3F2Y5M0_DEKBR and A0A3F2YAC7_DEKBR and A0A3F2Y993_DEKBR and A0A3F2XY33_DEKBR and A0A3F2Y1T9_DEKBR | -
phosphopentomutase | alpha-D-ribose 1-phosphate(2-) -> ribose-5-phosphate | cytoplasm | 5.4.2.2, 5.4.2.7 | A0A3F2Y1L3_DEKBR or A0A3F2Y7F2_DEKBR | -
phosphopentomutase (reversible) | ribose-5-phosphate -> alpha-D-ribose 1-phosphate(2-) | cytoplasm | 5.4.2.2, 5.4.2.7 | A0A3F2Y1L3_DEKBR or A0A3F2Y7F2_DEKBR | -
UDPglucose 4-epimerase | UDP-D-glucose -> UDP-D-galactose | cytoplasm | 5.1.3.2, 5.1.3.3 | Dekkera_bruxellensis@Seq_4119 | -
UDPglucose 4-epimerase (reversible) | UDP-D-galactose -> UDP-D-glucose | cytoplasm | 5.1.3.2, 5.1.3.3 | Dekkera_bruxellensis@Seq_4119 | -
glycine-cleavage complex (lipoamide) (No1) | dihydrolipoamide [mitochondrion] + NAD [mitochondrion] + 3.0899e-07 prot_A0A3F2XZK2 [cytoplasm] + 3.0899e-07 prot_A0A3F2Y5R0 [cytoplasm] + 3.0899e-07 prot_A0A3F2Y993 [cytoplasm] -> H+ [mitochondrion] + lipoamide [mitochondrion] + NADH [mitochondrion] | several | - | A0A3F2XZK2_DEKBR and A0A3F2Y993_DEKBR and A0A3F2Y5R0_DEKBR | -
oxoglutarate dehydrogenase (lipoamide) (No1) | 2-oxoglutarate [mitochondrion] + H+ [mitochondrion] + lipoamide [mitochondrion] + 4.2801e-07 prot_A0A3F2XZK2 [cytoplasm] + 4.2801e-07 prot_A0A3F2Y5R0 [cytoplasm] + 4.2801e-07 prot_A0A3F2Y993 [cytoplasm] -> CO2 [mitochondrion] + S(8)-succinyldihydrolipoamide [mitochondrion] | several | - | A0A3F2XZK2_DEKBR and A0A3F2Y993_DEKBR and A0A3F2Y5R0_DEKBR | -
oxoglutarate dehydrogenase (dihydrolipoamide S-succinyltransferase) (No1) | CoA [mitochondrion] + S(8)-succinyldihydrolipoamide [mitochondrion] + 3.0899e-07 prot_A0A3F2XZK2 [cytoplasm] + 3.0899e-07 prot_A0A3F2Y5R0 [cytoplasm] + 3.0899e-07 prot_A0A3F2Y993 [cytoplasm] -> dihydrolipoamide [mitochondrion] + succinyl-CoA [mitochondrion] | several | - | A0A3F2XZK2_DEKBR and A0A3F2Y993_DEKBR and A0A3F2Y5R0_DEKBR | -